phosphatidylcholine acyl editing

Organism: Linum usitatissimum
Source: FlaxCyc enzyme list, placed on PMN pathways by enzyme name (computationally predicted pathway/genome database)

Reactions in order:
1. a phosphatidylcholine + H2O => a 1-lysophosphatidylcholine + a fatty acid + H+ (EC 3.1.1.32; PHOSPHOLIPASE-A1-RXN)
   enzyme: phospholipase A1, encoded by LUS10040158.G, LUS10037325.G, LUS10036590.G, LUS10037322.G, LUS10041967.G, LUS10001673.G, LUS10033968.G, LUS10026735.G, LUS10017668.G, LUS10017327.G, LUS10017332.G, LUS10007661.G, LUS10030585.G, LUS10030586.G, LUS10020225.G, LUS10034894.G, LUS10026853.G, LUS10003520.G, LUS10033619.G, LUS10000600.G, LUS10038526.G, LUS10038524.G, LUS10018310.G, LUS10038525.G, LUS10028210.G, LUS10025519.G, LUS10041056.G, LUS10041165.G, LUS10017142.G, LUS10035807.G, LUS10035739.G, LUS10035744.G, LUS10023280.G, LUS10023281.G, LUS10023282.G, LUS10000983.G, LUS10000985.G, LUS10018349.G, LUS10017975.G, LUS10013932.G, LUS10013935.G, LUS10013936.G, LUS10010997.G, LUS10042914.G, LUS10013048.G, LUS10033426.G, LUS10029114.G, LUS10015521.G, LUS10004364.G
2. a phosphatidylcholine + H2O => a 2-lysophosphatidylcholine + a fatty acid + H+ (EC 3.1.1.4; PHOSPHOLIPASE-A2-RXN)
   enzyme: phosphatidylcholine sn-2 acylhydrolase, encoded by LUS10040394.G, LUS10037325.G, LUS10036526.G, LUS10036590.G, LUS10037322.G, LUS10001673.G, LUS10018664.G, LUS10019637.G, LUS10017327.G, LUS10017332.G, LUS10034894.G, LUS10038350.G, LUS10038349.G, LUS10028189.G, LUS10041402.G, LUS10030011.G, LUS10023512.G, LUS10011960.G, LUS10035807.G, LUS10035739.G, LUS10035744.G, LUS10035314.G, LUS10009340.G, LUS10007728.G, LUS10000279.G, LUS10033426.G, LUS10042892.G
3. a phosphatidylcholine + coenzyme A <=> an acyl-CoA + a 2-lysophosphatidylcholine (EC 2.3.1.23; 2.3.1.23-RXN)
   enzyme: 1-acylglycerophosphocholine O-acyltransferase, encoded by LUS10029595.G, LUS10004783.G, LUS10020650.G, LUS10006325.G
   follows step 1
4. a long-chain fatty acid + coenzyme A + ATP => a long-chain fatty acyl-CoA + diphosphate + AMP (EC 6.2.1.3; RXN-7904)
   enzyme: Very long-chain acyl-CoA synthetase, encoded by LUS10029669.G, LUS10016083.G, LUS10016085.G, LUS10001830.G, LUS10012307.G, LUS10025801.G, LUS10025842.G, LUS10035861.G, LUS10010530.G, LUS10038259.G, LUS10018178.G, LUS10025657.G, LUS10002414.G, LUS10029918.G, LUS10023832.G, LUS10032380.G, LUS10002454.G, LUS10004483.G, LUS10023089.G, LUS10042707.G, LUS10032840.G, LUS10021021.G
   follows step 2, 1

Genes (91): LUS10040158.G, LUS10037325.G, LUS10036590.G, LUS10037322.G, LUS10041967.G, LUS10001673.G, LUS10033968.G, LUS10026735.G, LUS10017668.G, LUS10017327.G, LUS10017332.G, LUS10007661.G, LUS10030585.G, LUS10030586.G, LUS10020225.G, LUS10034894.G, LUS10026853.G, LUS10003520.G, LUS10033619.G, LUS10000600.G, LUS10038526.G, LUS10038524.G, LUS10018310.G, LUS10038525.G, LUS10028210.G, LUS10025519.G, LUS10041056.G, LUS10041165.G, LUS10017142.G, LUS10035807.G, LUS10035739.G, LUS10035744.G, LUS10023280.G, LUS10023281.G, LUS10023282.G, LUS10000983.G, LUS10000985.G, LUS10018349.G, LUS10017975.G, LUS10013932.G, LUS10013935.G, LUS10013936.G, LUS10010997.G, LUS10042914.G, LUS10013048.G, LUS10033426.G, LUS10029114.G, LUS10015521.G, LUS10004364.G, LUS10040394.G, LUS10036526.G, LUS10018664.G, LUS10019637.G, LUS10038350.G, LUS10038349.G, LUS10028189.G, LUS10041402.G, LUS10030011.G, LUS10023512.G, LUS10011960.G, LUS10035314.G, LUS10009340.G, LUS10007728.G, LUS10000279.G, LUS10042892.G, LUS10029595.G, LUS10004783.G, LUS10020650.G, LUS10006325.G, LUS10029669.G, LUS10016083.G, LUS10016085.G, LUS10001830.G, LUS10012307.G, LUS10025801.G, LUS10025842.G, LUS10035861.G, LUS10010530.G, LUS10038259.G, LUS10018178.G, LUS10025657.G, LUS10002414.G, LUS10029918.G, LUS10023832.G, LUS10032380.G, LUS10002454.G, LUS10004483.G, LUS10023089.G, LUS10042707.G, LUS10032840.G, LUS10021021.G

Identifier: PWY-6803
Pathway class: Fatty Acid and Lipid Biosynthesis
Linked pathways: a long-chain fatty acyl-CoA -> diacylglycerol and triacylglycerol biosynthesis; an acyl-CoA -> diacylglycerol and triacylglycerol biosynthesis
Evidence in the reference record: computational

Summary (from the reference record of this pathway):
Triacyglycerols (TAG) from vegetable oils are a major source of essential fatty acids in human diet, namely polyunsaturated fatty acids (PUFA) linoleate (18:2) and linolenate (18:3). In oilseeds, TAG is synthesized via the Kennedy pathway, where the precursor diacylglycerol (DAG) is de novo synthesized from glycerol-3-phosphate. In addition to the Kennedy pathway, there are several other paths supplying DAG for TAG biosynthesis during seed development in plants [PMID 19329563]. They involve a reverse activity of CDP-choline:1,2-diacylglycerol cholinephosphotransferas, and/or a novel enzyme phosphatidylcholine:diacylglycerol cholinephosphotransferase. Since further desaturation of 18:1 to form 18:2 and 18:3 occurs mainly in phosphatidylcholine (PC), these alternative paths can provide PC-derived DAG species which are enriched in PUFA for TAG synthesis. Further more, an acyl editing (acyl exchange) mechanism also exists that can further enrich PUFA in oilseed TAG [PMID 19329563]. Acyl exchange between acyl-CoA and PC has been detected in a number of plant species including microsomal preparations of developing safflower cotyledons [PMID 6497849] and developing soybean embryos [PMID 19329563]. Further experiments are required to reveal whether a reverse activity of acyl-CoA:lysophosphatidylcholine acyltransferase (LPCAT, 2.3.1.23) or a phospholipase A (3.1.1.4, 3.1.1.32), or both are involved in acyl-CoA and lysophosphatidylcholine generation [PMID 19329563]. In either case, PC-derived acyl-CoAs, which are rich in PUFA, can feed into the Kennedy pathway for TAG synthesis. Lysophosphatidylcholines can be converted back to PC to replenish the PC pool by the forward reaction of 2.3.1.23. In addition, in the forward reaction de novo synthesized acyl-CoAs can be incorporated into PC.
